Tetrahydrofolate interconversion in Glycomyces paridis

Class: One-carbon metabolism. Proteins placed by automatic annotation (unreviewed entries).

Member: glycine hydroxymethyltransferase (EC 2.1.2.1). Genes: glyA (E9998_13460, A0A4S8PCE1)
  (6R)-5,10-methylene-5,6,7,8-tetrahydrofolate + glycine + H2O = (6S)-5,6,7,8-tetrahydrofolate + L-serine [RHEA:15481]
Member: methylenetetrahydrofolate reductase (NADH) (EC 1.5.1.54); methylenetetrahydrofolate reductase [NAD(P)H] (EC 1.5.1.20). Genes: metF (E9998_04405, A0A4S8PLG1)
  (6S)-5-methyl-5,6,7,8-tetrahydrofolate + NAD(+) = (6R)-5,10-methylene-5,6,7,8-tetrahydrofolate + NADH + H(+) [RHEA:19821]
Member: methylenetetrahydrofolate dehydrogenase (NADP(+)) (EC 1.5.1.5); methenyltetrahydrofolate cyclohydrolase (EC 3.5.4.9). Genes: folD (E9998_11820, A0A4V4HP30)
  (6R)-5,10-methylene-5,6,7,8-tetrahydrofolate + NADP(+) = (6R)-5,10-methenyltetrahydrofolate + NADPH [RHEA:22812]
  (6R)-5,10-methenyltetrahydrofolate + H2O = (6R)-10-formyltetrahydrofolate + H(+) [RHEA:23700]
